Organism: Litoreibacter ascidiaceicola. Proteins placed by automatic annotation (unreviewed entries).

Sub-pathway: carbamoyl phosphate from L-arginine
Step 1 of 2: arginine deiminase (EC 3.5.3.6). Genes: arcA (SAMN05444273_10667, A0A1M5BPH8)
  L-arginine + H2O = L-citrulline + NH4(+) [RHEA:19597]

Pathway: L-arginine degradation via ADI pathway (amino-acid degradation) in Litoreibacter ascidiaceicola.
